A KEGG organism pathway
Organism: Terrisporobacter petrolearius (Prokaryotes > Bacteria > Clostridia > Terrisporobacter)
Genes are placed on KEGG's reference pathway by orthology. The organism may not use every step.

## Reaction sequence 1 (genes listed for only part of it)
1. D-Glyceraldehyde 3-phosphate + Pyruvate <=> 1-Deoxy-D-xylulose 5-phosphate. Pyruvate + D-Glyceraldehyde 3-phosphate <=> 1-Deoxy-D-xylulose 5-phosphate + CO2 (R05636, EC 2.2.1.7). Catalysed by 1-deoxy-D-xylulose-5-phosphate synthase: dxs_1 (TPHSE_27200), dxs_2 (TPHSE_29820).
2. 1-Deoxy-D-xylulose 5-phosphate => 2-C-Methyl-D-erythritol 4-phosphate. 2-C-Methyl-D-erythritol 4-phosphate + NADP+ <=> 1-Deoxy-D-xylulose 5-phosphate + NADPH + H+ (R05688, EC 1.1.1.267). Catalysed by 1-deoxy-D-xylulose-5-phosphate reductoisomerase: dxr (TPHSE_13520).
3. 2-C-Methyl-D-erythritol 4-phosphate => 4-(Cytidine 5'-diphospho)-2-C-methyl-D-erythritol. 2-C-Methyl-D-erythritol 4-phosphate + CTP <=> 4-(Cytidine 5'-diphospho)-2-C-methyl-D-erythritol + Diphosphate (R05633, EC 2.7.7.60). Catalysed by 2-C-methyl-D-erythritol 4-phosphate cytidylyltransferase: ispD (TPHSE_00940).
4. 4-(Cytidine 5'-diphospho)-2-C-methyl-D-erythritol => 2-Phospho-4-(cytidine 5'-diphospho)-2-C-methyl-D-erythritol. 4-(Cytidine 5'-diphospho)-2-C-methyl-D-erythritol + ATP <=> 2-Phospho-4-(cytidine 5'-diphospho)-2-C-methyl-D-erythritol + ADP (R05634, EC 2.7.1.148). Catalysed by 4-diphosphocytidyl-2-C-methyl-D-erythritol kinase: ispE (TPHSE_39510).
5. 2-Phospho-4-(cytidine 5'-diphospho)-2-C-methyl-D-erythritol => 2-C-Methyl-D-erythritol 2,4-cyclodiphosphate. 2-Phospho-4-(cytidine 5'-diphospho)-2-C-methyl-D-erythritol <=> 2-C-Methyl-D-erythritol 2,4-cyclodiphosphate + CMP (R05637, EC 4.6.1.12). Catalysed by 2-C-methyl-D-erythritol 2,4-cyclodiphosphate synthase: ispF (TPHSE_00950).
6. 2-C-Methyl-D-erythritol 2,4-cyclodiphosphate => 1-Hydroxy-2-methyl-2-butenyl 4-diphosphate. 2-C-Methyl-D-erythritol 2,4-cyclodiphosphate + 2 Reduced ferredoxin <=> 1-Hydroxy-2-methyl-2-butenyl 4-diphosphate + H2O + 2 Oxidized ferredoxin (R08689, EC 1.17.7.1). Catalysed by (E)-4-hydroxy-3-methylbut-2-enyl-diphosphate synthase: ispG (TPHSE_13540). Alternatively: 1-Hydroxy-2-methyl-2-butenyl 4-diphosphate + H2O + Oxidized flavodoxin <=> 2-C-Methyl-D-erythritol 2,4-cyclodiphosphate + Reduced flavodoxin (R10859, EC 1.17.7.3). Catalysed by (E)-4-hydroxy-3-methylbut-2-enyl-diphosphate synthase: ispG.
7. 1-Hydroxy-2-methyl-2-butenyl 4-diphosphate => Isopentenyl diphosphate. 1-Hydroxy-2-methyl-2-butenyl 4-diphosphate + 2 Reduced ferredoxin + 2 H+ <=> Isopentenyl diphosphate + 2 Oxidized ferredoxin + H2O (R05884, EC 1.17.7.4). Catalysed by 4-hydroxy-3-methylbut-2-en-1-yl diphosphate reductase: ispH (TPHSE_21260).
8. Isopentenyl diphosphate <=> Dimethylallyl diphosphate. Reaction R01123. No gene is listed for this step.

## Further reactions
- Acetyl-CoA <=> Acetoacetyl-CoA. 2 Acetyl-CoA <=> CoA + Acetoacetyl-CoA (R00238, EC 2.3.1.9). Catalysed by acetyl-CoA C-acetyltransferase: thlA (TPHSE_34520).
- 1-Hydroxy-2-methyl-2-butenyl 4-diphosphate => Dimethylallyl diphosphate. Dimethylallyl diphosphate + 2 Oxidized ferredoxin + H2O <=> 1-Hydroxy-2-methyl-2-butenyl 4-diphosphate + 2 Reduced ferredoxin + 2 H+ (R08210, EC 1.17.7.4). Catalysed by 4-hydroxy-3-methylbut-2-en-1-yl diphosphate reductase: ispH.
- trans,trans-Farnesyl diphosphate => di-trans,poly-cis-Undecaprenyl diphosphate. trans,trans-Farnesyl diphosphate + 8 Isopentenyl diphosphate <=> di-trans,poly-cis-Undecaprenyl diphosphate + 8 Diphosphate (R06447, EC 2.5.1.31). Catalysed by undecaprenyl diphosphate synthase: uppS (TPHSE_13500), ispU (TPHSE_21050).

The pathway described above: Terpenoid backbone biosynthesis - Terrisporobacter petrolearius
KEGG pathway tpet00900
Class: Metabolism > Metabolism of terpenoids and polyketides
